# DNA damage response > base excision repair (BER) > DNA repair protein (XRCC1)

Organism: Cenchrus purpureus
Source: MapMan bin assignment (PLAZA 5.0)

Genes assigned to this bin (2):
- GWHGAORA017417
- GWHGAORA053661

Identifier: 14.5.7
Parent bin: DNA damage response > base excision repair (BER)
